Cellular respiration > glycolysis > cytosolic glycolysis > glyceraldehyde 3-phosphate dehydrogenase activities > NADP-dependent glyceraldehyde 3-phosphate dehydrogenase
Acer truncatum, MapMan bin assignment (PLAZA 5.0)

Identifier: 2.1.1.4.2
Parent bin: Cellular respiration > glycolysis > cytosolic glycolysis > glyceraldehyde 3-phosphate dehydrogenase activities

Genes assigned to this bin (1):
- Atru.chr7.65
